External stimuli response > pathogen > defense mechanisms > systemic acquired resistance (SAR)
Secale cereale, MapMan bin assignment (PLAZA 5.0)

Identifier: 26.9.3.1
Parent bin: External stimuli response > pathogen > defense mechanisms
Child terms with annotated genes: External stimuli response > pathogen > defense mechanisms > systemic acquired resistance (SAR) > regulatory protein (NPR1) (1); External stimuli response > pathogen > defense mechanisms > systemic acquired resistance (SAR) > NPR1-interactive transcription factor (TGA) (6); External stimuli response > pathogen > defense mechanisms > systemic acquired resistance (SAR) > regulatory protein (SNI1) (1); External stimuli response > pathogen > defense mechanisms > systemic acquired resistance (SAR) > regulatory protein (CBP60/SARD) (22); External stimuli response > pathogen > defense mechanisms > systemic acquired resistance (SAR) > pipecolic acid metabolism (11)

External stimuli response > pathogen > defense mechanisms > systemic acquired resistance (SAR) > regulatory protein (NPR1) (1):
GWHGASIY013670

External stimuli response > pathogen > defense mechanisms > systemic acquired resistance (SAR) > NPR1-interactive transcription factor (TGA) (6):
- GWHGASIY006385
- GWHGASIY014789
- GWHGASIY016315
- GWHGASIY020194
- GWHGASIY020195
- GWHGASIY038924

External stimuli response > pathogen > defense mechanisms > systemic acquired resistance (SAR) > regulatory protein (SNI1) (1):
GWHGASIY032067

External stimuli response > pathogen > defense mechanisms > systemic acquired resistance (SAR) > regulatory protein (CBP60/SARD) (22):
GWHGASIY001920, GWHGASIY009020, GWHGASIY012877, GWHGASIY024346, GWHGASIY024893, GWHGASIY024895, GWHGASIY024923, GWHGASIY029004, GWHGASIY029033, GWHGASIY029089, GWHGASIY029519, GWHGASIY030853, GWHGASIY030861, GWHGASIY031443, GWHGASIY031889, GWHGASIY031890, GWHGASIY031919, GWHGASIY035415, GWHGASIY038835, GWHGASIY041226, GWHGASIY042202, GWHGASIY043294

External stimuli response > pathogen > defense mechanisms > systemic acquired resistance (SAR) > pipecolic acid metabolism (11):
- GWHGASIY002338
- GWHGASIY004012
- GWHGASIY013378
- GWHGASIY026951
- GWHGASIY026952
- GWHGASIY026953
- GWHGASIY034983
- GWHGASIY037375
- GWHGASIY037377
- GWHGASIY037654
- GWHGASIY043118
